Organism: Arabidopsis lyrata
Source: PlantRegMap
Method: promoter motif matches that lie in conserved elements or pass the FunTFBS conservation filter

Targets with a functional binding site (FunTFBS) (35):
320274, 327213, 332502, 335514, 470463, 473927, 477758, 478079, 478080, 479786, 485612, 490923, 491000, 492699, 493847, 496519, 889613, 895867, 907564, 917701, 920201, 925969, 926409, 926410, 928678,
929286, 931425, 933395, 933698, 939520, 942013, 943059, 944230, 950447, 951478

Targets with a motif in a conserved element (178):
311885, 314348, 317863, 319376, 320100, 324615, 327672, 328440, 330513, 332886, 333070, 334263, 334493, 336913, 340666, 343054, 343817, 358267, 359254, 470456, 470469, 471053, 472217, 472672, 472928,
474096, 474331, 475161, 475218, 476239, 476317, 476585, 477071, 477817, 477844, 477852, 477853, 478031, 478122, 478124, 478301, 478332, 478522, 478562, 479218, 479917, 480688, 480920, 481032, 481063,
481113, 482077, 482159, 482222, 482563, 482564, 482813, 482955, 483612, 483729, 483787, 483928, 483969, 484079, 484455, 484745, 484787, 485579, 485652, 485833, 486183, 486269, 486472, 486755, 487036,
487149, 487175, 487812, 488079, 488305, 488799, 488958, 489354, 489418, 489650, 490004, 490181, 490546, 490723, 491178, 491190, 491603, 491714, 491849, 491946, 492683, 493236, 493293, 494358, 494593,
494768, 495652, 495901, 496170, 496250, 496617, 496682, 496683, 496693, 496695, 887336, 889132, 889354, 889519, 895533, 896320, 897321, 897391, 897624, 898066, 900457, 900975, 901513, 901715, 903337,
904991, 909175, 909600, 911600, 912415, 915342, 916806, 916961, 917049, 920711, 923368, 923649, 924110, 924418, 924671, 925830, 926277, 928378, 928473, 929255, 930345, 930466, 931100, 932206, 933737,
933889, 934330, 934959, 934961, 934964, 935773, 936703, 938069, 938234, 938685, 938805, 939248, 940567, 944181, 945829, 946318, 946825, 946855, 947229, 947365, 948206, 948213, 948569, 948875, 949608,
950353, 950771, 951357

Regulon: 946287 targets
